One subsystem of EMBL GEMs Novosphingobium fuchskuhlense FNE08 7, a genome-scale metabolic model of Novosphingobium fuchskuhlense FNE08 7: 3 reactions and 2 genes.
The model file names no subsystems; reactions are grouped by the subsystem or pathway that their identifiers have in BiGG, VMH, KEGG or MetaCyc, so a group may be only a fragment of its pathway.

reaction | equation | compartment | EC | gene rule | PMID
D Fructose 1 phosphate D glyceraldehyde 3 phosphate lyase | D-Fructose 1-phosphate ⇌ Dihydroxyacetone phosphate + D-Glyceraldehyde | cytosol | 4.1.2.13 | - | -
Mannose 1 phosphate guanylyltransferase | GTP + H+ + D-Mannose 1-phosphate → GDP-D-mannose + Diphosphate | cytosol | 2.7.7.13 | WP_067911389.1 | -
L-rhamnose transport via proton symport | H+ [extracellular space] + L-Rhamnose [extracellular space] → H+ [cytosol] + L-Rhamnose [cytosol] | several | - | WP_067913019.1 | -

Genes: WP_067911389.1, WP_067913019.1

Subsystem: Fructose and mannose metabolism